# RNA degradation - Pseudomonas xantholysinigenes
KEGG pathway pxn03018
Organism: Pseudomonas xantholysinigenes (Prokaryotes > Bacteria > other Gammaproteobacteria > Pseudomonas)
Genes are placed on KEGG's reference pathway by orthology. The organism may not use every step.
Only part of this genome's gene assignments is listed here.
Class: Genetic Information Processing > Folding, sorting and degradation

[Genes]
  ppk1 (HU772_023990): polyphosphate kinase 1 [K00937; EC 2.7.4.1]
  pnp (HU772_003535): polyribonucleotide nucleotidyltransferase [K00962; EC 2.7.7.8]
  HU772_003590: polynucleotide adenylyltransferase PcnB [K00970; EC 2.7.7.19]
  eno (HU772_018890): phosphopyruvate hydratase [K01689; EC 4.2.1.11]
  rho (HU772_023975): transcription termination factor Rho [K03628]
  recQ (HU772_017680): DNA helicase RecQ [K03654; EC 5.6.2.4]
  hfq (HU772_022305): host factor-I protein [K03666]
  rhlB (HU772_004455): ATP-dependent RNA helicase RhlB [K03732; EC 5.6.2.7]
  dnaK (HU772_003425): molecular chaperone DnaK [K04043]
  groL (HU772_004795): chaperonin GroEL [K04077; EC 5.6.1.7]
  HU772_007305: DEAD/DEAH box helicase [K05592; EC 5.6.2.7]
  rne (HU772_007485): ribonuclease E [K08300; EC 3.1.26.12]
  HU772_003235: DEAD/DEAH box helicase [K11927; EC 5.6.2.7]
  HU772_022745: DEAD/DEAH box helicase [K11927; EC 5.6.2.7]
  rnr (HU772_022250): ribonuclease R [K12573; EC 3.1.13.1]
  ppk2 (HU772_001535): polyphosphate kinase 2 [K22468; EC 2.7.4.34]
  ppk2 (HU772_012210): polyphosphate kinase 2 [K22468; EC 2.7.4.34]
